MapMan bin: External stimuli response > toxic compounds > arsenic > glutathione-mediated detoxification > phytochelatin synthase (PCS)
Species: Lonicera japonica
Database: MapMan bin assignment (PLAZA 5.0)
Identifier: 26.7.2.3.1
Parent bin: External stimuli response > toxic compounds > arsenic > glutathione-mediated detoxification

Genes assigned to this bin (3):
- Lj2C1146G9
- Lj2C1145G9
- Lj2A1146G32
